Pathway: Biosynthesis of various antibiotics - Bacillus altitudinis
KEGG pathway balt00998
Organism: Bacillus altitudinis (Prokaryotes > Bacteria > Bacilli > Bacillus)
The steps and any description are KEGG's general ones. This genome's genes are matched to them by orthology.
Class: Metabolism > Biosynthesis of other secondary metabolites

Bacilysin biosynthesis, prephenate => bacilysin (module M00787, complete in this genome)
1) Prephenate => 3-[(4R)-4-Hydroxycyclohexa-1,5-dien-1-yl]-2-oxopropanoate. Prephenate <=> 3-[(4R)-4-Hydroxycyclohexa-1,5-dien-1-yl]-2-oxopropanoate + CO2 (R10934, EC 4.1.1.100). Catalysed by prephenate decarboxylase: CFN77_18065.
2) 3-[(4R)-4-Hydroxycyclohexa-1,5-dien-1-yl]-2-oxopropanoate <=> 3-[(1E,4R)-4-Hydroxycyclohex-2-en-1-ylidene]-2-oxopropanoate (R11065, EC 5.3.3.19). Catalysed by 3-[(4R)-4-hydroxycyclohexa-1,5-dien-1-yl]-2-oxopropanoate isomerase: CFN77_18070.
3) 3-[(1E,4R)-4-Hydroxycyclohex-2-en-1-ylidene]-2-oxopropanoate => (3E)-3-[(1R,5R,6S)-5-Hydroxy-7-oxabicyclo[4.1.0]heptan-2-ylidene]-2-oxopropanoate. Reaction R11066. No gene is listed for this step.
4) (3E)-3-[(1R,5R,6S)-5-Hydroxy-7-oxabicyclo[4.1.0]heptan-2-ylidene]-2-oxopropanoate => 3-[(1R,2S,5R,6S)-5-Hydroxy-7-oxabicyclo[4.1.0]heptan-2-yl]-2-oxopropanoate. (3E)-3-[(1R,5R,6S)-5-Hydroxy-7-oxabicyclo[4.1.0]heptan-2-ylidene]-2-oxopropanoate + NADH + H+ <=> 3-[(1R,2S,5R,6S)-5-Hydroxy-7-oxabicyclo[4.1.0]heptan-2-yl]-2-oxopropanoate + NAD+ (R11067). Catalysed by bacilysin biosynthesis oxidoreductase BacG: CFN77_18090.
5) 3-[(1R,2S,5R,6S)-5-Hydroxy-7-oxabicyclo[4.1.0]heptan-2-yl]-2-oxopropanoate => L-Dihydroanticapsin. 3-[(1R,2S,5R,6S)-5-Hydroxy-7-oxabicyclo[4.1.0]heptan-2-yl]-2-oxopropanoate + L-Phenylalanine <=> L-Dihydroanticapsin + Phenylpyruvate (R11068). Catalysed by bacilysin biosynthesis transaminase BacF: CFN77_18085.
6) L-Dihydroanticapsin => L-Anticapsin. L-Dihydroanticapsin + NAD+ <=> L-Anticapsin + NADH + H+ (R10917, EC 1.1.1.385). Catalysed by dihydroanticapsin dehydrogenase: CFN77_18075.
7) L-Anticapsin => Bacilysin. L-Anticapsin + L-Alanine + ATP <=> Bacilysin + Orthophosphate + ADP (R11064, EC 6.3.2.49). Catalysed by L-alanine-L-anticapsin ligase: CFN77_18080.

Kanosamine biosynthesis, glucose-6P => kanosamine (module M00877, complete in this genome)
1) D-Glucose 6-phosphate => 3-Dehydro-D-glucose 6-phosphate. D-Glucose 6-phosphate + NAD+ <=> 3-Dehydro-D-glucose 6-phosphate + NADH + H+ (R10519, EC 1.1.1.361). Catalysed by glucose-6-phosphate 3-dehydrogenase: CFN77_01765.
2) 3-Dehydro-D-glucose 6-phosphate => Kanosamine 6-phosphate. Kanosamine 6-phosphate + 2-Oxoglutarate <=> 3-Dehydro-D-glucose 6-phosphate + L-Glutamate (R10698, EC 2.6.1.104). Catalysed by 3-dehydro-glucose-6-phosphate---glutamate transaminase: CFN77_01755.
3) Kanosamine 6-phosphate => Kanosamine. Kanosamine 6-phosphate + H2O <=> Kanosamine + Orthophosphate (R10547, EC 3.1.3.92). Catalysed by kanosamine-6-phosphate phosphatase: CFN77_01760.

Further reactions
Anthraniloyl-CoA => 2-Methylquinolin-4-ol. Anthraniloyl-CoA + 2 Malonyl-CoA <=> 2-Methylquinolin-4-ol + 3 CO2 + 3 CoA (R12049, EC 2.3.1.-). Catalysed by acyl carrier protein: acpP (CFN77_08140).

Modules complete in this genome
Kanosamine biosynthesis, glucose-6P => kanosamine (M00877)
Bacilysin biosynthesis, prephenate => bacilysin (M00787)
